# Protein biosynthesis > organelle machinery > mitochondrial ribosome biogenesis > small ribosomal subunit proteome > component mS23

Organism: Lotus japonicus
Source: MapMan bin assignment (MapMan store resource 543)

Genes assigned to this bin (2):
- lotjagi2g1v0064800
- lotjagi6g1v0039200

Identifier: 17.6.1.3.21
Parent bin: Protein biosynthesis > organelle machinery > mitochondrial ribosome biogenesis > small ribosomal subunit proteome
